Organism: Alteromonas portus. Proteins placed by automatic annotation (unreviewed entries).

Sub-pathway: KDO(2)-lipid A from CMP-3-deoxy-D-manno-octulosonate and lipid IV(A)
Step 3 of 4: Kdo2-lipid IVA acyltransferase (EC 2.3.1.241). Genes: lpxL (E5672_10530, A0A4V5NNF3)
  an alpha-Kdo-(2->4)-alpha-Kdo-(2->6)-lipid IVA + a fatty acyl-[ACP] = an alpha-Kdo-(2->4)-alpha-Kdo-(2->6)-(acyl)-lipid IVA + holo-[ACP] [RHEA:69396]

Not placed at a step:
Other members. Genes: acpP (E5672_05470, A0A4U0ZPN7)

Pathway: KDO(2)-lipid A biosynthesis (glycolipid biosynthesis) in Alteromonas portus.
